A KEGG organism pathway
Organism: Frondihabitans sucicola (Prokaryotes > Bacteria > Actinomycetota > Frondihabitans)
The steps and any description are KEGG's general ones. This genome's genes are matched to them by orthology.

Reaction sequence 1:
1. 3-Phospho-D-glycerate => 3-Phosphonooxypyruvate. 3-Phospho-D-glycerate + NAD+ <=> 3-Phosphonooxypyruvate + NADH + H+ (R01513, EC 1.1.1.95). Catalysed by D-3-phosphoglycerate dehydrogenase / 2-oxoglutarate reductase: GCM10025867_01440, GCM10025867_34710.
2. 3-Phosphonooxypyruvate => O-Phospho-L-serine. O-Phospho-L-serine + 2-Oxoglutarate <=> 3-Phosphonooxypyruvate + L-Glutamate (R04173, EC 2.6.1.52). Catalysed by phosphoserine aminotransferase: serC (GCM10025867_15610).
3. O-Phospho-L-serine => L-Serine. O-Phospho-L-serine + H2O <=> L-Serine + Orthophosphate (R00582, EC 3.1.3.3). Catalysed by phosphoserine phosphatase: serB (GCM10025867_28280).

Reaction sequence 2 (genes listed for only part of it):
1. 5-Amino-6-(1-D-ribitylamino)uracil => 5-Amino-5-(4-hydroxybenzyl)-6-(D-ribitylimino)-5,6-dihydrouracil. 5-Amino-6-(1-D-ribitylamino)uracil + L-Tyrosine + S-Adenosyl-L-methionine <=> 5-Amino-5-(4-hydroxybenzyl)-6-(D-ribitylimino)-5,6-dihydrouracil + Iminoglycine + L-Methionine + 5'-Deoxyadenosine (R12161, EC 2.5.1.147). Catalysed by FO synthase: fbiC (GCM10025867_09910).
2. 5-Amino-5-(4-hydroxybenzyl)-6-(D-ribitylimino)-5,6-dihydrouracil => 7,8-Didemethyl-8-hydroxy-5-deazariboflavin. 5-Amino-5-(4-hydroxybenzyl)-6-(D-ribitylimino)-5,6-dihydrouracil + S-Adenosyl-L-methionine <=> 7,8-Didemethyl-8-hydroxy-5-deazariboflavin + Ammonia + L-Methionine + 5'-Deoxyadenosine (R12162, EC 4.3.1.32). Catalysed by FO synthase: fbiC.
3. New starting compound: (2S)-2-Phospholactate => (2S)-Lactyl-2-diphospho-5'-guanosine. (2S)-2-Phospholactate + GTP <=> (2S)-Lactyl-2-diphospho-5'-guanosine + Diphosphate (R09397, EC 2.7.7.68). Catalysed by 2-phospho-L-lactate/phosphoenolpyruvate guanylyltransferase: cofC (GCM10025867_09940).
4. (2S)-Lactyl-2-diphospho-5'-guanosine + 7,8-Didemethyl-8-hydroxy-5-deazariboflavin => Coenzyme F420-0. 7,8-Didemethyl-8-hydroxy-5-deazariboflavin + (2S)-Lactyl-2-diphospho-5'-guanosine <=> Coenzyme F420-0 + GMP (R09398, EC 2.7.8.28). Catalysed by LPPG:FO 2-phospho-L-lactate transferase: cofD (GCM10025867_09900).
5. Coenzyme F420-0 => Coenzyme F420-1. Reaction R09399. No gene is listed for this step.
6. Coenzyme F420-1 => Coenzyme F420. Reaction R09400. No gene is listed for this step.

Reaction sequence 3 (genes listed for only part of it):
1. D-Ribulose 5-phosphate + Formaldehyde => D-arabino-Hex-3-ulose 6-phosphate. Reaction R05338. No gene is listed for this step.
2. D-arabino-Hex-3-ulose 6-phosphate => D-Fructose 6-phosphate. Reaction R05339. No gene is listed for this step.
3. D-Fructose 6-phosphate => D-Fructose 1,6-bisphosphate. ATP + D-Fructose 6-phosphate <=> ADP + D-Fructose 1,6-bisphosphate (R00756, EC 2.7.1.11). Catalysed by ATP-dependent phosphofructokinase / diphosphate-dependent phosphofructokinase: pfkA (GCM10025867_10400).
4. D-Fructose 1,6-bisphosphate <=> D-Glyceraldehyde 3-phosphate. D-Fructose 1,6-bisphosphate <=> Glycerone phosphate + D-Glyceraldehyde 3-phosphate (R01068, EC 4.1.2.13). Catalysed by fructose-bisphosphate aldolase, class II: GCM10025867_19070, fbaA (GCM10025867_20210).

Further reactions:
* Glycine => L-Serine. 5,10-Methylenetetrahydrofolate + Glycine + H2O <=> Tetrahydrofolate + L-Serine (R00945, EC 2.1.2.1). Catalysed by glycine hydroxymethyltransferase: glyA (GCM10025867_14530).
* 2-Phospho-D-glycerate <=> Phosphoenolpyruvate. 2-Phospho-D-glycerate <=> Phosphoenolpyruvate + H2O (R00658, EC 4.2.1.11). Catalysed by enolase 1/2/3: eno1 (GCM10025867_18710).
* Phosphoenolpyruvate => Oxaloacetate. Orthophosphate + Oxaloacetate <=> H2O + Phosphoenolpyruvate + CO2 (R00345, EC 4.1.1.31). Catalysed by phosphoenolpyruvate carboxylase: GCM10025867_44610.
* Acetate <=> Acetyl phosphate. ATP + Acetate <=> ADP + Acetyl phosphate (R00315, EC 2.7.2.1). Catalysed by acetate kinase: ackA (GCM10025867_39110).
* Acetyl phosphate <=> Acetyl-CoA. Acetyl-CoA + Orthophosphate <=> CoA + Acetyl phosphate (R00230, EC 2.3.1.8). Catalysed by phosphate acetyltransferase: GCM10025867_39120.
* D-Fructose 1,6-bisphosphate => D-Fructose 6-phosphate. D-Fructose 1,6-bisphosphate + H2O <=> D-Fructose 6-phosphate + Orthophosphate (R00762, EC 3.1.3.11). Catalysed by fructose-1,6-bisphosphatase II: GCM10025867_19080.
* L-Serine => 5,10-Methylenetetrahydromethanopterin. L-Serine + 5,6,7,8-Tetrahydromethanopterin <=> 5,10-Methylenetetrahydromethanopterin + Glycine + H2O (R09099, EC 2.1.2.1). Catalysed by glycine hydroxymethyltransferase: glyA.
* 2-Phospho-D-glycerate <=> 3-Phospho-D-glycerate (R01518, EC 5.4.2.11). Catalysed by 2,3-bisphosphoglycerate-dependent phosphoglycerate mutase: gpm (GCM10025867_14850).
* Phosphoenolpyruvate => Enolpyruvoyl-2-diphospho-5'-guanosine. Phosphoenolpyruvate + GTP <=> Enolpyruvoyl-2-diphospho-5'-guanosine + Diphosphate (R12646, EC 2.7.7.105). Catalysed by 2-phospho-L-lactate/phosphoenolpyruvate guanylyltransferase: cofC.
* Enolpyruvoyl-2-diphospho-5'-guanosine + 7,8-Didemethyl-8-hydroxy-5-deazariboflavin => Dehydro coenzyme F420-0. Enolpyruvoyl-2-diphospho-5'-guanosine + 7,8-Didemethyl-8-hydroxy-5-deazariboflavin <=> GMP + Dehydro coenzyme F420-0 (R12648, EC 2.7.8.28). Catalysed by LPPG:FO 2-phospho-L-lactate transferase: cofD.

This pathway is Methane metabolism - Frondihabitans sucicola.
KEGG pathway fsb00680
Class: Metabolism > Energy metabolism

Modules complete in this genome:
* Serine biosynthesis, glycerate-3P => serine (M00020)
